SRR22360834_bin.10 (ParkinsonLab/Chicken_microbiome): BIFIDOSHUNT2
Organism: Candidatus Heritagella intestinalis
4 reactions and 2 genes.

1. (S)-Lactate:NAD+ oxidoreductase (rxn00499_c0), EC 1.1.1.27
   NAD + L-Lactate <=> H+ + Pyruvate + NADH  (cytosol)
   Genes: k141_4496_537_1442
   KEGG R00703; MetaNetX MNXR101040

2. D-Ribulose-5-phosphate 3-epimerase (rxn01116_c0), EC 5.1.3.1
   D-Ribulose5-phosphate <=> D-Xylulose5-phosphate  (cytosol)
   Genes: k141_56029_7986_7369
   KEGG R01529; MetaNetX MNXR104083

3. 3-Mercaptolactate:NAD+ oxidoreductase (rxn02228_c0), EC 1.1.1.27
   NAD + 3-Mercaptolactate <=> H+ + NADH + Mercaptopyruvate  (cytosol)
   Genes: k141_4496_537_1442
   KEGG R03104; MetaNetX MNXR107949

4. Ribulose Phosphate 3 Epimerase (rxn33862_c0), EC 5.1.3.1
   L-ribulose-5-phosphate <=> L-Xylulose 5-phosphate  (cytosol)
   Genes: k141_56029_7986_7369